Pathway: Lysine biosynthesis - Janibacter indicus
KEGG pathway jte00300
Organism: Janibacter indicus (Prokaryotes > Bacteria > Actinomycetota > Janibacter)
Genes are placed on KEGG's reference pathway by orthology. The organism may not use every step.
Class: Metabolism > Amino acid metabolism

## Lysine biosynthesis, succinyl-DAP pathway, aspartate => lysine (module M00016, complete in this genome)
1) L-Aspartate => 4-Phospho-L-aspartate. ATP + L-Aspartate <=> ADP + 4-Phospho-L-aspartate (R00480, EC 2.7.2.4). Catalysed by aspartate kinase: ASJ30_13280.
2) 4-Phospho-L-aspartate => L-Aspartate 4-semialdehyde. L-Aspartate 4-semialdehyde + Orthophosphate + NADP+ <=> 4-Phospho-L-aspartate + NADPH + H+ (R02291, EC 1.2.1.11). Catalysed by aspartate-semialdehyde dehydrogenase: ASJ30_09585, ASJ30_13275.
3) L-Aspartate 4-semialdehyde => (2S,4S)-4-Hydroxy-2,3,4,5-tetrahydrodipicolinate. L-Aspartate 4-semialdehyde + Pyruvate <=> (2S,4S)-4-Hydroxy-2,3,4,5-tetrahydrodipicolinate + H2O (R10147, EC 4.3.3.7). Catalysed by 4-hydroxy-tetrahydrodipicolinate synthase: ASJ30_07710, ASJ30_10140.
4) (2S,4S)-4-Hydroxy-2,3,4,5-tetrahydrodipicolinate => 2,3,4,5-Tetrahydrodipicolinate. 2,3,4,5-Tetrahydrodipicolinate + NAD+ + H2O <=> (2S,4S)-4-Hydroxy-2,3,4,5-tetrahydrodipicolinate + NADH + H+ (R04198, EC 1.17.1.8). Catalysed by 4-hydroxy-tetrahydrodipicolinate reductase: ASJ30_10185. Alternatively: 2,3,4,5-Tetrahydrodipicolinate + NADP+ + H2O <=> (2S,4S)-4-Hydroxy-2,3,4,5-tetrahydrodipicolinate + NADPH + H+ (R04199, EC 1.17.1.8). Catalysed by 4-hydroxy-tetrahydrodipicolinate reductase: ASJ30_10185.
5) 2,3,4,5-Tetrahydrodipicolinate => N-Succinyl-2-L-amino-6-oxoheptanedioate. Succinyl-CoA + 2,3,4,5-Tetrahydrodipicolinate + H2O <=> CoA + N-Succinyl-2-L-amino-6-oxoheptanedioate (R04365, EC 2.3.1.117). Catalysed by 2,3,4,5-tetrahydropyridine-2,6-dicarboxylate N-succinyltransferase: ASJ30_03455.
6) N-Succinyl-2-L-amino-6-oxoheptanedioate <=> N-Succinyl-LL-2,6-diaminoheptanedioate. N-Succinyl-LL-2,6-diaminoheptanedioate + 2-Oxoglutarate <=> N-Succinyl-2-L-amino-6-oxoheptanedioate + L-Glutamate (R04475, EC 2.6.1.17). Catalysed by acetylornithine/N-succinyldiaminopimelate aminotransferase: argD (ASJ30_08985); N-succinyldiaminopimelate aminotransferase: ASJ30_05060.
7) N-Succinyl-LL-2,6-diaminoheptanedioate => LL-2,6-Diaminoheptanedioate. N-Succinyl-LL-2,6-diaminoheptanedioate + H2O <=> Succinate + LL-2,6-Diaminoheptanedioate (R02734, EC 3.5.1.18). Catalysed by succinyl-diaminopimelate desuccinylase: ASJ30_03460.
8) LL-2,6-Diaminoheptanedioate <=> meso-2,6-Diaminoheptanedioate (R02735, EC 5.1.1.7). Catalysed by diaminopimelate epimerase: ASJ30_09905.
9) meso-2,6-Diaminoheptanedioate => L-Lysine. meso-2,6-Diaminoheptanedioate <=> L-Lysine + CO2 (R00451, EC 4.1.1.20). Catalysed by diaminopimelate decarboxylase: ASJ30_04160.

## Further reactions
- meso-2,6-Diaminoheptanedioate => UDP-N-acetylmuramoyl-L-alanyl-gamma-D-glutamyl-meso-2,6-diaminopimelate. ATP + UDP-N-acetylmuramoyl-L-alanyl-D-glutamate + meso-2,6-Diaminoheptanedioate <=> ADP + Orthophosphate + UDP-N-acetylmuramoyl-L-alanyl-gamma-D-glutamyl-meso-2,6-diaminopimelate (R02788, EC 6.3.2.13). Catalysed by UDP-N-acetylmuramoyl-L-alanyl-D-glutamate--2,6-diaminopimelate ligase: ASJ30_05825.
- UDP-N-acetylmuramoyl-L-alanyl-gamma-D-glutamyl-meso-2,6-diaminopimelate => UDP-N-acetylmuramoyl-L-alanyl-D-glutamyl-6-carboxy-L-lysyl-D-alanyl-D-alanine. ATP + UDP-N-acetylmuramoyl-L-alanyl-gamma-D-glutamyl-meso-2,6-diaminopimelate + D-Alanyl-D-alanine <=> ADP + Orthophosphate + UDP-N-acetylmuramoyl-L-alanyl-D-glutamyl-6-carboxy-L-lysyl-D-alanyl-D-alanine (R04617, EC 6.3.2.10). Catalysed by UDP-N-acetylmuramoyl-tripeptide--D-alanyl-D-alanine ligase: ASJ30_05830.
- L-Homoserine <=> L-Aspartate 4-semialdehyde. L-Homoserine + NAD+ <=> L-Aspartate 4-semialdehyde + NADH + H+ (R01773, EC 1.1.1.3). Catalysed by homoserine dehydrogenase: ASJ30_04165.
- L-Homoserine <=> L-Aspartate 4-semialdehyde. L-Homoserine + NADP+ <=> L-Aspartate 4-semialdehyde + NADPH + H+ (R01775, EC 1.1.1.3). Catalysed by homoserine dehydrogenase: ASJ30_04165.

## Modules complete in this genome
- Lysine biosynthesis, succinyl-DAP pathway, aspartate => lysine (M00016)
